RNA biosynthesis > RNA polymerase II-dependent transcription > transcription co-activation > TFIId complex > component TAF7
Solanum lycopersicum, MapMan bin assignment (MapMan store resource 539)

Identifier: 15.3.4.2.5
Parent bin: RNA biosynthesis > RNA polymerase II-dependent transcription > transcription co-activation > TFIId complex

Genes assigned to this bin (1):
- LOC101261021 (transcription initiation factor TFIID subunit 7)
